FMN biosynthesis in Leptospira jelokensis

Class: Cofactor biosynthesis. Proteins placed by automatic annotation (unreviewed entries).

Sub-pathway: FMN from riboflavin (ATP route)
Step 1 of 1: riboflavin kinase (EC 2.7.1.26); FAD synthase (EC 2.7.7.2). Genes: EHQ62_17695 (A0A4Z0ZNB6)
  riboflavin + ATP = FMN + ADP + H(+) [RHEA:14357]
  FMN + ATP + H(+) = FAD + diphosphate [RHEA:17237]
